MapMan bin: amino acid metabolism > synthesis > aspartate family > methionine
Species: Eucalyptus grandis
Database: MapMan bin assignment (MapMan 3, Phytozome 201)
Identifier: 13.1.3.4.1003
Parent bin: amino acid metabolism > synthesis > aspartate family > methionine

Genes assigned to this bin (1):
- methionine
